Lipoprotein biosynthesis (diacylglyceryl transfer) in Antarctobacter heliothermus

Class: Protein modification. Proteins placed by automatic annotation (unreviewed entries).

Member: phosphatidylglycerol--prolipoprotein diacylglyceryl transferase (EC 2.5.1.145). Genes: lgt (ANTHELSMS3_01505, A0A222E232)
  L-cysteinyl-[prolipoprotein] + a 1,2-diacyl-sn-glycero-3-phospho-(1'-sn-glycerol) = an S-1,2-diacyl-sn-glyceryl-L-cysteinyl-[prolipoprotein] + sn-glycerol 1-phosphate + H(+) [RHEA:56712]
